A KEGG organism pathway
Organism: Plautia stali symbiont (Prokaryotes > Bacteria > Enterobacteria > unclassified Enterobacteriaceae)
Projected from a reference pathway through KEGG orthologs, so not all of it need apply to this organism.
Only part of this genome's gene assignments is listed here.

Genes:
- wecA (E05_20790): UDP-GlcNAc:undecaprenyl-phosphate/decaprenyl-phosphate GlcNAc-1-phosphate transferase [K02851; EC 2.7.8.33, 2.7.8.35]

This pathway is O-Antigen repeat unit biosynthesis - Plautia stali symbiont.
KEGG pathway psts00542
Class: Metabolism > Glycan biosynthesis and metabolism

O-antigen is a repetitive glycan polymer synthesized as the most variable part in the lipopolysaccharide (LPS) biosynthesis (map00541). Structural diversity of O-antigen repeat units results from genetic diversity as summarized here for completely sequenced Escherichia coli genomes, many of which are for pathogenic strains.
